AMP biosynthesis via salvage pathway in Acinetobacter schindleri NIPH 900

Class: Purine metabolism. Proteins placed by automatic annotation (unreviewed entries).

Sub-pathway: AMP from ADP
Step 1 of 1: adenylate kinase (EC 2.7.4.3). Genes: adk (F965_03054, N8WI04)
  AMP + ATP = 2 ADP [RHEA:12973]
